EMBL GEMs Pajaroellobacter abortibovis BTF92 0548A 99 0131: Cell Envelope Biosynthesis
Organism: Pajaroellobacter abortibovis BTF92 0548A 99 0131
95 reactions and 31 genes.
The model file names no subsystems; reactions are grouped by the subsystem or pathway that their identifiers have in BiGG, VMH, KEGG or MetaCyc, so a group may be only a fragment of its pathway.

1. 3-oxoacyl-[acyl-carrier-protein] reductase (n-C4:0), EC 1.1.1.100
   Acetoacetyl-ACP + H+ + Nicotinamide adenine dinucleotide phosphate - reduced <=> (3R)-3-Hydroxyacyl-[acyl-carrier protein] + Nicotinamide adenine dinucleotide phosphate  (cytosol)
   Genes: WP_075276933.1 or WP_075277663.1

2. 3-hydroxyacyl-[acyl-carrier-protein] dehydratase (n-C4:0), EC 4.2.1.58
   (3R)-3-Hydroxyacyl-[acyl-carrier protein] => But-2-enoyl-[acyl-carrier protein] + H2O  (cytosol)

3. Enoyl-[acyl-carrier-protein] reductase (NADH) (n-C4:0), EC 2.3.1.-
   But-2-enoyl-[acyl-carrier protein] + H+ + Nicotinamide adenine dinucleotide - reduced => Butyryl-ACP (n-C4:0ACP) + Nicotinamide adenine dinucleotide  (cytosol)

4. 3-oxoacyl-[acyl-carrier-protein] synthase (n-C6:0), EC 2.3.1.86
   Butyryl-ACP (n-C4:0ACP) + H+ + Malonyl-[acyl-carrier protein] => 3-Oxohexanoyl-[acyl-carrier protein] + Acyl carrier protein + CO2  (cytosol)
   Genes: WP_075276280.1 or WP_075276935.1 or WP_083604225.1

5. 3-oxoacyl-[acyl-carrier-protein] reductase (n-C6:0), EC 2.3.1.86
   3-Oxohexanoyl-[acyl-carrier protein] + H+ + Nicotinamide adenine dinucleotide phosphate - reduced <=> (R)-3-Hydroxyhexanoyl-[acyl-carrier protein] + Nicotinamide adenine dinucleotide phosphate  (cytosol)
   Genes: WP_075276933.1 or WP_075277663.1

6. 3-hydroxyacyl-[acyl-carrier-protein] dehydratase (n-C6:0), EC 4.2.1.59
   (R)-3-Hydroxyhexanoyl-[acyl-carrier protein] => H2O + Trans-Hex-2-enoyl-[acyl-carrier protein]  (cytosol)

7. Enoyl-[acyl-carrier-protein] reductase (NADH) (n-C6:0), EC 2.3.1.-
   H+ + Nicotinamide adenine dinucleotide - reduced + Trans-Hex-2-enoyl-[acyl-carrier protein] => Hexanoyl-ACP (n-C6:0ACP) + Nicotinamide adenine dinucleotide  (cytosol)

8. 3-oxoacyl-[acyl-carrier-protein] synthase (n-C8:0), EC 2.3.1.86
   H+ + Hexanoyl-ACP (n-C6:0ACP) + Malonyl-[acyl-carrier protein] => 3-Oxooctanoyl-[acyl-carrier protein] + Acyl carrier protein + CO2  (cytosol)
   Genes: WP_075276280.1 or WP_075276935.1 or WP_083604225.1

9. 3-oxoacyl-[acyl-carrier-protein] reductase (n-C8:0), EC 2.3.1.86
   3-Oxooctanoyl-[acyl-carrier protein] + H+ + Nicotinamide adenine dinucleotide phosphate - reduced <=> (R)-3-Hydroxyoctanoyl-[acyl-carrier protein] + Nicotinamide adenine dinucleotide phosphate  (cytosol)
   Genes: WP_075276933.1 or WP_075277663.1

10. 3-hydroxyacyl-[acyl-carrier-protein] dehydratase (n-C8:0), EC 4.2.1.59
   (R)-3-Hydroxyoctanoyl-[acyl-carrier protein] => H2O + Trans-Oct-2-enoyl-[acyl-carrier protein]  (cytosol)

11. Enoyl-[acyl-carrier-protein] reductase (NADH) (n-C8:0), EC 2.3.1.-
   H+ + Nicotinamide adenine dinucleotide - reduced + Trans-Oct-2-enoyl-[acyl-carrier protein] => Nicotinamide adenine dinucleotide + Octanoyl-ACP (n-C8:0ACP)  (cytosol)

12. 3-oxoacyl-[acyl-carrier-protein] synthase (n-C10:0), EC 2.3.1.86
   H+ + Malonyl-[acyl-carrier protein] + Octanoyl-ACP (n-C8:0ACP) => 3-Oxodecanoyl-[acyl-carrier protein] + Acyl carrier protein + CO2  (cytosol)
   Genes: WP_075276280.1 or WP_075276935.1 or WP_083604225.1

13. 3-oxoacyl-[acyl-carrier-protein] reductase (n-C10:0), EC 2.3.1.86
   3-Oxodecanoyl-[acyl-carrier protein] + H+ + Nicotinamide adenine dinucleotide phosphate - reduced <=> (R)-3-Hydroxydecanoyl-[acyl-carrier protein] + Nicotinamide adenine dinucleotide phosphate  (cytosol)
   Genes: WP_075276933.1 or WP_075277663.1

14. 3-hydroxyacyl-[acyl-carrier-protein] dehydratase (n-C10:0), EC 4.2.1.59
   (R)-3-Hydroxydecanoyl-[acyl-carrier protein] => H2O + Trans-Dec-2-enoyl-[acyl-carrier protein]  (cytosol)

15. Enoyl-[acyl-carrier-protein] reductase (NADH) (n-C10:0), EC 2.3.1.-
   H+ + Nicotinamide adenine dinucleotide - reduced + Trans-Dec-2-enoyl-[acyl-carrier protein] => Decanoyl-ACP (n-C10:0ACP) + Nicotinamide adenine dinucleotide  (cytosol)

16. 3-oxoacyl-[acyl-carrier-protein] synthase (n-C12:0), EC 2.3.1.86
   Decanoyl-ACP (n-C10:0ACP) + H+ + Malonyl-[acyl-carrier protein] => 3-Oxododecanoyl-[acyl-carrier protein] + Acyl carrier protein + CO2  (cytosol)
   Genes: WP_075276280.1 or WP_075276935.1 or WP_083604225.1

17. 3-oxoacyl-[acyl-carrier-protein] reductase (n-C12:0), EC 2.3.1.86
   3-Oxododecanoyl-[acyl-carrier protein] + H+ + Nicotinamide adenine dinucleotide phosphate - reduced <=> (R)-3-Hydroxydodecanoyl-[acyl-carrier protein] + Nicotinamide adenine dinucleotide phosphate  (cytosol)
   Genes: WP_075276933.1 or WP_075277663.1

18. 3-hydroxyacyl-[acyl-carrier-protein] dehydratase (n-C12:0), EC 4.2.1.59
   (R)-3-Hydroxydodecanoyl-[acyl-carrier protein] => H2O + Trans-Dodec-2-enoyl-[acyl-carrier protein]  (cytosol)

19. Enoyl-[acyl-carrier-protein] reductase (NADPH) (n-C12:0), EC 2.3.1.86
   H+ + Nicotinamide adenine dinucleotide phosphate - reduced + Trans-Dodec-2-enoyl-[acyl-carrier protein] => Dodecanoyl-ACP (n-C12:0ACP) + Nicotinamide adenine dinucleotide phosphate  (cytosol)

20. 3-oxoacyl-[acyl-carrier-protein] synthase (n-C14:0), EC 2.3.1.86
   Dodecanoyl-ACP (n-C12:0ACP) + H+ + Malonyl-[acyl-carrier protein] => 3-Oxotetradecanoyl-[acyl-carrier protein] + Acyl carrier protein + CO2  (cytosol)
   Genes: WP_075276280.1 or WP_075276935.1 or WP_083604225.1

21. 3-oxoacyl-[acyl-carrier-protein] reductase (n-C14:0), EC 2.3.1.86
   3-Oxotetradecanoyl-[acyl-carrier protein] + H+ + Nicotinamide adenine dinucleotide phosphate - reduced <=> (R)-3-Hydroxytetradecanoyl-[acyl-carrier protein] + Nicotinamide adenine dinucleotide phosphate  (cytosol)
   Genes: WP_075276933.1 or WP_075277663.1

22. 3-hydroxyacyl-[acyl-carrier-protein] dehydratase (n-C14:0), EC 4.2.1.59
   (R)-3-Hydroxytetradecanoyl-[acyl-carrier protein] => H2O + Trans-Tetradec-2-enoyl-[acyl-carrier protein]  (cytosol)

23. Enoyl-[acyl-carrier-protein] reductase (NADH) (n-C14:0), EC 2.3.1.-
   H+ + Nicotinamide adenine dinucleotide - reduced + Trans-Tetradec-2-enoyl-[acyl-carrier protein] => Myristoyl-ACP (n-C14:0ACP) + Nicotinamide adenine dinucleotide  (cytosol)

24. 3-oxoacyl-[acyl-carrier-protein] synthase (n-C16:0), EC 2.3.1.86
   H+ + Malonyl-[acyl-carrier protein] + Myristoyl-ACP (n-C14:0ACP) => 3-Oxohexadecanoyl-[acyl-carrier protein] + Acyl carrier protein + CO2  (cytosol)
   Genes: WP_075276280.1 or WP_075276935.1 or WP_083604225.1

25. 3-oxoacyl-[acyl-carrier-protein] reductase (n-C16:0), EC 2.3.1.86
   3-Oxohexadecanoyl-[acyl-carrier protein] + H+ + Nicotinamide adenine dinucleotide phosphate - reduced <=> R-3-hydroxypalmitoyl-[acyl-carrier protein] + Nicotinamide adenine dinucleotide phosphate  (cytosol)
   Genes: WP_075276933.1 or WP_075277663.1

26. 3-hydroxyacyl-[acyl-carrier-protein] dehydratase (n-C16:0), EC 4.2.1.59
   R-3-hydroxypalmitoyl-[acyl-carrier protein] => H2O + Trans-Hexadec-2-enoyl-[acyl-carrier protein]  (cytosol)

27. Enoyl-[acyl-carrier-protein] reductase (NADH) (n-C16:0), EC 1.3.1.9
   H+ + Nicotinamide adenine dinucleotide - reduced + Trans-Hexadec-2-enoyl-[acyl-carrier protein] => Nicotinamide adenine dinucleotide + Palmitoyl-ACP (n-C16:0ACP)  (cytosol)

28. 3-oxoacyl-[acyl-carrier-protein] synthase (n-C18:0), EC 2.3.1.41
   H+ + Malonyl-[acyl-carrier protein] + Palmitoyl-ACP (n-C16:0ACP) => 3-Oxooctadecanoyl-[acyl-carrier protein] + Acyl carrier protein + CO2  (cytosol)
   Genes: WP_075276280.1 or WP_075276935.1 or WP_083604225.1

29. 3-oxoacyl-[acyl-carrier-protein] reductase (n-C18:0), EC 1.1.1.100
   3-Oxooctadecanoyl-[acyl-carrier protein] + H+ + Nicotinamide adenine dinucleotide phosphate - reduced <=> (R)-3-Hydroxyoctadecanoyl-[acyl-carrier protein] + Nicotinamide adenine dinucleotide phosphate  (cytosol)
   Genes: WP_075276933.1 or WP_075277663.1

30. 3-hydroxyacyl-[acyl-carrier-protein] dehydratase (n-C18:0), EC 4.2.1.61
   (R)-3-Hydroxyoctadecanoyl-[acyl-carrier protein] => H2O + Trans-octadec-2-enoyl-[acyl-carrier protein]  (cytosol)

31. Enoyl-[acyl-carrier-protein] reductase (NADH) (n-C18:0), EC 1.3.1.9
   H+ + Nicotinamide adenine dinucleotide - reduced + Trans-octadec-2-enoyl-[acyl-carrier protein] => Nicotinamide adenine dinucleotide + Octadecanoyl-ACP (n-C18:0ACP)  (cytosol)

32. Acyl-[acyl-carrier-protein] synthetase (n-C14:0), EC 6.2.1.20
   Acyl carrier protein + ATP + Tetradecanoate (n-C14:0) => AMP + Myristoyl-ACP (n-C14:0ACP) + Diphosphate  (cytosol)

33. Acyl-[acyl-carrier-protein] synthetase  (n-C14:1), EC 6.2.1.20
   Acyl carrier protein + ATP + Tetradecenoate (n-C14:1) => AMP + Diphosphate + Cis-tetradec-7-enoyl-[acyl-carrier protein] (n-C14:1)  (cytosol)

34. 3-oxoacyl-[acyl-carrier-protein] synthase (n-C16:1), EC 2.3.1.41
   H+ + Malonyl-[acyl-carrier protein] + Cis-tetradec-7-enoyl-[acyl-carrier protein] (n-C14:1) => 3-oxo-cis-palm-9-eoyl-[acyl-carrier protein] + Acyl carrier protein + CO2  (cytosol)
   Genes: WP_075276280.1 or WP_075276935.1 or WP_083604225.1

35. 3-oxoacyl-[acyl-carrier-protein] reductase (n-C16:1), EC 1.1.1.100
   3-oxo-cis-palm-9-eoyl-[acyl-carrier protein] + H+ + Nicotinamide adenine dinucleotide phosphate - reduced => (R)-3-hydroxy-cis-palm-9-eoyl-[acyl-carrier protein] + Nicotinamide adenine dinucleotide phosphate  (cytosol)
   Genes: WP_075276933.1 or WP_075277663.1

36. 3-hydroxyacyl-[acyl-carrier-protein] dehydratase (n-C16:1), EC 4.2.1.61
   (R)-3-hydroxy-cis-palm-9-eoyl-[acyl-carrier protein] => H2O + Trans-3-cis-9-palmitoleoyl-[acyl-carrier protein]  (cytosol)

37. Enoyl-[acyl-carrier-protein] reductase (NADH) (n-C16:1), EC 1.3.1.9
   H+ + Nicotinamide adenine dinucleotide - reduced + Trans-3-cis-9-palmitoleoyl-[acyl-carrier protein] => Cis-hexadec-9-enoyl-[acyl-carrier protein] (n-C16:1) + Nicotinamide adenine dinucleotide  (cytosol)

38. 3-oxoacyl-[acyl-carrier-protein] synthase (n-C18:1), EC 2.3.1.179
   H+ + Cis-hexadec-9-enoyl-[acyl-carrier protein] (n-C16:1) + Malonyl-[acyl-carrier protein] => 3-oxo-cis-vacc-11-enoyl-[acyl-carrier protein] + Acyl carrier protein + CO2  (cytosol)
   Genes: WP_075276280.1 or WP_075276935.1 or WP_083604225.1

39. 3-oxoacyl-[acyl-carrier-protein] reductase (n-C18:1), EC 1.1.1.100
   3-oxo-cis-vacc-11-enoyl-[acyl-carrier protein] + H+ + Nicotinamide adenine dinucleotide phosphate - reduced => (R)-3-hydroxy-cis-vacc-11-enoyl-[acyl-carrier protein] + Nicotinamide adenine dinucleotide phosphate  (cytosol)
   Genes: WP_075276933.1 or WP_075277663.1

40. 3-hydroxyacyl-[acyl-carrier-protein] dehydratase (n-C18:1), EC 4.2.1.61
   (R)-3-hydroxy-cis-vacc-11-enoyl-[acyl-carrier protein] => H2O + Trans-3-cis-11-vacceoyl-[acyl-carrier protein]  (cytosol)

41. Enoyl-[acyl-carrier-protein] reductase (NADH) (n-C18:1), EC 1.3.1.9
   H+ + Nicotinamide adenine dinucleotide - reduced + Trans-3-cis-11-vacceoyl-[acyl-carrier protein] => Nicotinamide adenine dinucleotide + Cis-octadec-11-enoyl-[acyl-carrier protein] (n-C18:1)  (cytosol)

42. Acyl-[acyl-carrier-protein] synthetase  (n-C16:0), EC 6.2.1.20
   Acyl carrier protein + ATP + Hexadecanoate (n-C16:0) => AMP + Palmitoyl-ACP (n-C16:0ACP) + Diphosphate  (cytosol)

43. Acyl-[acyl-carrier-protein] synthetase  (n-C16:1)
   Acyl carrier protein + ATP + Hexadecenoate (n-C16:1) => AMP + Cis-hexadec-9-enoyl-[acyl-carrier protein] (n-C16:1) + Diphosphate  (cytosol)

44. Acyl-[acyl-carrier-protein] synthetase  (n-C18:1)
   Acyl carrier protein + ATP + Octadecenoate (n-C18:1) => AMP + Cis-octadec-11-enoyl-[acyl-carrier protein] (n-C18:1) + Diphosphate  (cytosol)

45. Acyl-[acyl-carrier-protein] synthetase  (n-C18:0), EC 6.2.1.20
   Acyl carrier protein + ATP + Octadecanoate (n-C18:0) => AMP + Octadecanoyl-ACP (n-C18:0ACP) + Diphosphate  (cytosol)

46. Acyl-[acyl-carrier-protein] synthetase  (n-C12:0), EC 6.2.1.
   Acyl carrier protein + ATP + Dodecanoate (n-C12:0) => AMP + Dodecanoyl-ACP (n-C12:0ACP) + Diphosphate  (cytosol)

47. Acyl-[acyl-carrier-protein] synthetase  (n-C8:0), EC 6.2.1.
   Acyl carrier protein + ATP + Octanoate (n-C8:0) => AMP + Octanoyl-ACP (n-C8:0ACP) + Diphosphate  (cytosol)

48. Enoyl-[acyl-carrier-protein] reductase (NADPH) (n-C14:0), EC 2.3.1.86
   H+ + Nicotinamide adenine dinucleotide phosphate - reduced + Trans-Tetradec-2-enoyl-[acyl-carrier protein] => Myristoyl-ACP (n-C14:0ACP) + Nicotinamide adenine dinucleotide phosphate  (cytosol)

49. Trans-2-decenoyl-ACP isomerase
   Trans-Dec-2-enoyl-[acyl-carrier protein] <=> Cis-dec-3-enoyl-[acyl-carrier protein] (n-C10:1)  (cytosol)

50. 3-oxoacyl-[acyl-carrier-protein] synthase (n-C12:1), EC 2.3.1.41
   Cis-dec-3-enoyl-[acyl-carrier protein] (n-C10:1) + H+ + Malonyl-[acyl-carrier protein] => 3-oxo-cis-dodec-5-enoyl-[acyl-carrier protein] + Acyl carrier protein + CO2  (cytosol)
   Genes: WP_075276280.1 or WP_075276935.1 or WP_083604225.1

51. 3-oxoacyl-[acyl-carrier-protein] reductase (n-C12:1), EC 1.1.1.100
   3-oxo-cis-dodec-5-enoyl-[acyl-carrier protein] + H+ + Nicotinamide adenine dinucleotide phosphate - reduced => (R)-3-hydroxy-cis-dodec-5-enoyl-[acyl-carrier protein] + Nicotinamide adenine dinucleotide phosphate  (cytosol)
   Genes: WP_075276933.1 or WP_075277663.1

52. 3-hydroxyacyl-[acyl-carrier-protein] dehydratase (n-C12:1), EC 4.2.1.61
   (R)-3-hydroxy-cis-dodec-5-enoyl-[acyl-carrier protein] => H2O + Trans-3-cis-5-dodecenoyl-[acyl-carrier protein]  (cytosol)

53. Enoyl-[acyl-carrier-protein] reductase (NADH) (n-C12:1), EC 1.3.1.9
   H+ + Nicotinamide adenine dinucleotide - reduced + Trans-3-cis-5-dodecenoyl-[acyl-carrier protein] => Cis-dodec-5-enoyl-[acyl-carrier protein] (n-C12:1) + Nicotinamide adenine dinucleotide  (cytosol)

54. 3-oxoacyl-[acyl-carrier-protein] synthase (n-C14:1), EC 2.3.1.41
   Cis-dodec-5-enoyl-[acyl-carrier protein] (n-C12:1) + H+ + Malonyl-[acyl-carrier protein] => 3-oxo-cis-myristol-7-eoyl-[acyl-carrier protein] + Acyl carrier protein + CO2  (cytosol)
   Genes: WP_075276280.1 or WP_075276935.1 or WP_083604225.1

55. 3-oxoacyl-[acyl-carrier-protein] reductase (n-C14:1), EC 1.1.1.100
   3-oxo-cis-myristol-7-eoyl-[acyl-carrier protein] + H+ + Nicotinamide adenine dinucleotide phosphate - reduced => (R)-3-hydroxy-cis-myristol-7-eoyl-[acyl-carrier protein] + Nicotinamide adenine dinucleotide phosphate  (cytosol)
   Genes: WP_075276933.1 or WP_075277663.1

56. 3-hydroxyacyl-[acyl-carrier-protein] dehydratase (n-C14:1), EC 4.2.1.61
   (R)-3-hydroxy-cis-myristol-7-eoyl-[acyl-carrier protein] => H2O + Trans-3-cis-7-myristoleoyl-[acyl-carrier protein]  (cytosol)

57. Enoyl-[acyl-carrier-protein] reductase (NADPH) (n-C14:1), EC 1.3.1.10
   H+ + Nicotinamide adenine dinucleotide phosphate - reduced + Trans-3-cis-7-myristoleoyl-[acyl-carrier protein] => Nicotinamide adenine dinucleotide phosphate + Cis-tetradec-7-enoyl-[acyl-carrier protein] (n-C14:1)  (cytosol)

58. D-alanine-D-alanine ligase (reversible), EC 6.3.2.4
   2 D-Alanine + ATP <=> ADP + D-Alanyl-D-alanine + H+ + Phosphate  (cytosol)
   Genes: WP_075276334.1 or WP_075277008.1 or WP_083604209.1

59. UDP-N-acetylmuramoyl-L-alanyl-D-glutamyl-meso-2,6-diaminopimeloyl-D-alanyl-D-alanine synthetase, EC 6.3.2.10
   D-Alanyl-D-alanine + ATP + UDP-N-acetylmuramoyl-L-alanyl-D-gamma-glutamyl-meso-2,6-diaminopimelate => ADP + H+ + Phosphate + UDP-N-acetylmuramoyl-L-alanyl-D-glutamyl-meso-2,6-diaminopimeloyl-D-alanyl-D-alanine  (cytosol)
   Genes: WP_075276329.1

60. Phospho-N-acetylmuramoyl-pentapeptide-transferase (meso-2,6-diaminopimelate), EC 2.7.8.13
   Undecaprenyl phosphate + UDP-N-acetylmuramoyl-L-alanyl-D-glutamyl-meso-2,6-diaminopimeloyl-D-alanyl-D-alanine => Undecaprenyl-diphospho-N-acetylmuramoyl-L-alanyl-D-glutamyl-meso-2,6-diaminopimeloyl-D-alanyl-D-alanine + UMP  (cytosol)
   Genes: WP_075276330.1

61. UDP-N-acetylglucosamine-N-acetylmuramyl-(pentapeptide)pyrophosphoryl-undecaprenol N-acetylglucosamine transferase, EC 2.4.1.227
   UDP-N-acetyl-D-glucosamine + Undecaprenyl-diphospho-N-acetylmuramoyl-L-alanyl-D-glutamyl-meso-2,6-diaminopimeloyl-D-alanyl-D-alanine => H+ + Undecaprenyl-diphospho-N-acetylmuramoyl-(N-acetylglucosamine)-L-ala-D-glu-meso-2,6-diaminopimeloyl-D-ala-D-ala + UDP  (cytosol)
   Genes: WP_075276332.1

62. Fatty-acid-CoA thioesterase (tetradecanoate), EC 3.1.2.2
   H2O + Tetradecanoyl-CoA (n-C14:0CoA) => Coenzyme A + H+ + Tetradecanoate (n-C14:0)  (cytosol)
   Genes: WP_075277591.1

63. Fatty-acid-CoA thioesterase (hexadecanoate), EC 3.1.2.22
   H2O + Palmitoyl-CoA (n-C16:0CoA) => Coenzyme A + H+ + Hexadecanoate (n-C16:0)  (cytosol)
   Genes: WP_075277591.1

64. Fatty-acid-CoA thioesterase (octadecanoate), EC 3.1.2.2
   H2O + Stearoyl-CoA (n-C18:0CoA) => Coenzyme A + H+ + Octadecanoate (n-C18:0)  (cytosol)

65. Fatty-acid-CoA thioesterase (octadecenoate)
   H2O + Octadecenoyl-CoA (n-C18:1CoA) => Coenzyme A + H+ + Octadecenoate (n-C18:1)  (cytosol)

66. Fatty-acid-CoA thioesterase (octanoate)
   H2O + Octanoyl-CoA (n-C8:0CoA) => Coenzyme A + H+ + Octanoate (n-C8:0)  (cytosol)

67. Fatty-acid-CoA ligase (tetradecenoate transport via vectoral Co-A coupling)
   ATP [cytosol] + Coenzyme A [cytosol] + H+ [periplasm] + Tetradecenoate (n-C14:1) [periplasm] => AMP [cytosol] + H+ [cytosol] + Diphosphate [cytosol] + Tetradecenoyl-CoA (n-C14:1CoA) [cytosol]

68. Fatty-acid-CoA thioesterase (tetradecenoate)
   H2O + Tetradecenoyl-CoA (n-C14:1CoA) => Coenzyme A + H+ + Tetradecenoate (n-C14:1)  (cytosol)

69. Fatty-acid-CoA ligase (hexadecenoate transport via vectoral Co-A coupling)
   ATP [cytosol] + Coenzyme A [cytosol] + H+ [periplasm] + Hexadecenoate (n-C16:1) [periplasm] => AMP [cytosol] + H+ [cytosol] + Hexadecenoyl-CoA (n-C16:1CoA) [cytosol] + Diphosphate [cytosol]

70. Fatty-acid-CoA thioesterase (hexadecenoate)
   H2O + Hexadecenoyl-CoA (n-C16:1CoA) => Coenzyme A + H+ + Hexadecenoate (n-C16:1)  (cytosol)
   Genes: WP_075277591.1

71. Glucosamine-1-phosphate N-acetyltransferase, EC 2.3.1.157
   Acetyl-CoA + D-Glucosamine 1-phosphate => N-Acetyl-D-glucosamine 1-phosphate + Coenzyme A + H+  (cytosol)
   Genes: WP_075277158.1

72. UDP-N-acetylglucosamine diphosphorylase, EC 2.7.7.23
   N-Acetyl-D-glucosamine 1-phosphate + H+ + UTP => Diphosphate + UDP-N-acetyl-D-glucosamine  (cytosol)
   Genes: WP_075277158.1

73. UDP-N-acetylglucosamine 1-carboxyvinyltransferase, EC 2.5.1.7
   Phosphoenolpyruvate + UDP-N-acetyl-D-glucosamine => Phosphate + UDP-N-acetyl-3-O-(1-carboxyvinyl)-D-glucosamine  (cytosol)
   Genes: WP_075277157.1

74. UDP-N-acetylenolpyruvoylglucosamine reductase, EC 1.3.1.98
   H+ + Nicotinamide adenine dinucleotide phosphate - reduced + UDP-N-acetyl-3-O-(1-carboxyvinyl)-D-glucosamine => Nicotinamide adenine dinucleotide phosphate + UDP-N-acetylmuramate  (cytosol)
   Genes: WP_075276256.1

75. UDP-N-acetylmuramoyl-L-alanine synthetase, EC 6.3.2.8
   L-Alanine + ATP + UDP-N-acetylmuramate => ADP + H+ + Phosphate + UDP-N-acetylmuramoyl-L-alanine  (cytosol)
   Genes: WP_075276333.1

76. UDP-N-acetylmuramoyl-L-alanyl-D-glutamate synthetase, EC 6.3.2.9
   ATP + D-Glutamate + UDP-N-acetylmuramoyl-L-alanine => ADP + H+ + Phosphate + UDP-N-acetylmuramoyl-L-alanyl-D-glutamate  (cytosol)
   Genes: WP_075276331.1

77. UDP-N-acetylmuramoyl-L-alanyl-D-glutamyl-meso-2,6-diaminopimelate synthetase, EC 6.3.2.13
   Meso-2,6-Diaminoheptanedioate + ATP + UDP-N-acetylmuramoyl-L-alanyl-D-glutamate => ADP + H+ + Phosphate + UDP-N-acetylmuramoyl-L-alanyl-D-gamma-glutamyl-meso-2,6-diaminopimelate  (cytosol)
   Genes: WP_083604135.1

78. Alpha-D-glucose cytidylyltransferase, EC 2.7.7.33
   CTP + D-Glucose 1-phosphate + H+ <=> Diphosphate + CDP-glucose  (cytosol)
   Genes: WP_075276241.1

79. CDP glucose 4 6 dehydratase, EC 4.2.1.45
   CDP-glucose => H2O + CDP-4-dehydro-6-deoxy-D-glucose  (cytosol)

80. CDP 4 dehydro 6 deoxyglucose reductase
   H+ + Nicotinamide adenine dinucleotide - reduced + CDP-4-dehydro-6-deoxy-D-glucose => H2O + Nicotinamide adenine dinucleotide + CDP-4-dehydro-3-6-dideoxy-D-glucose  (cytosol)

81. CDP abequose synthase
   H+ + Nicotinamide adenine dinucleotide - reduced + CDP-4-dehydro-3-6-dideoxy-D-glucose => Nicotinamide adenine dinucleotide + CDP-abequose  (cytosol)

82. Glucose-1-phosphate thymidylyltransferase, EC 2.7.7.24
   DTTP + D-Glucose 1-phosphate + H+ => DTDPglucose + Diphosphate  (cytosol)
   Genes: WP_075276241.1

83. DTDPglucose 4,6-dehydratase, EC 4.2.1.46
   DTDPglucose => DTDP-4-dehydro-6-deoxy-D-glucose + H2O  (cytosol)
   Genes: WP_075276237.1 or WP_075277206.1 or WP_083604122.1

84. DTDP-4-dehydrorhamnose 3,5-epimerase, EC 5.1.3.13
   DTDP-4-dehydro-6-deoxy-D-glucose => DTDP-4-dehydro-6-deoxy-L-mannose  (cytosol)

85. DTDP-4-dehydrorhamnose reductase, EC 1.1.1.133
   DTDP-4-dehydro-6-deoxy-L-mannose + H+ + Nicotinamide adenine dinucleotide phosphate - reduced => DTDP-L-rhamnose + Nicotinamide adenine dinucleotide phosphate  (cytosol)

86. UTP-glucose-1-phosphate uridylyltransferase (irreversible), EC 2.7.7.9
   D-Glucose 1-phosphate + H+ + UTP => Diphosphate + UDPglucose  (cytosol)
   Genes: WP_075277359.1

87. UDPglucose 6-dehydrogenase, EC 1.1.1.22
   H2O + 2 Nicotinamide adenine dinucleotide + UDPglucose => 3 H+ + 2 Nicotinamide adenine dinucleotide - reduced + UDP-D-glucuronate  (cytosol)
   Genes: WP_075276297.1 or WP_075276736.1

88. Glutamine-fructose-6-phosphate transaminase, EC 2.6.1.16
   D-Fructose 6-phosphate + L-Glutamine => D-Glucosamine 6-phosphate + L-Glutamate  (cytosol)
   Genes: WP_075277290.1 or WP_075277293.1

89. Phosphoglucosamine mutase, EC 5.4.2.10
   D-Glucosamine 1-phosphate <=> D-Glucosamine 6-phosphate  (cytosol)
   Genes: WP_075276912.1

90. Glutamate racemase, EC 5.1.1.3
   D-Glutamate <=> L-Glutamate  (cytosol)
   Genes: WP_075276693.1

91. Mannose-1-phosphate guanylyltransferase (GDP), EC 2.7.7.22
   GDP + H+ + D-Mannose 1-phosphate => GDP-D-mannose + Phosphate  (cytosol)
   Genes: WP_083604261.1

92. Myo-inositol 1-phosphatase, EC 3.1.3.25
   H2O + 1D-myo-Inositol 1-phosphate => Myo-Inositol + Phosphate  (cytosol)
   Genes: WP_075277268.1

93. O-antigen Acetyl-Transferase
   Acetyl-CoA + Undecaprenyl diphosphate galactose-rhamnose-mannose-abequose => Coenzyme A + Undecaprenyl diphosphate galactose-rhamnose-mannose-abequose-acetyl  (cytosol)

94. Undecaprenyl-diphosphatase
   H2O + Undecaprenyl diphosphate => H+ + Phosphate + Undecaprenyl phosphate  (cytosol)

95. Undecaprenyl phosphate transport (external to cytoplasm)
   Undecaprenyl phosphate [extracellular space] => Undecaprenyl phosphate [cytosol]